# Glyoxylate and dicarboxylate metabolism - Candidatus Nitrososphaera evergladensis
KEGG pathway nev00630
Organism: Candidatus Nitrososphaera evergladensis (Prokaryotes > Archaea > Nitrososphaerota > Nitrososphaera)
Projected from a reference pathway through KEGG orthologs, so not all of it need apply to this organism.
Class: Metabolism > Carbohydrate metabolism

Glyoxylate cycle (module M00012, partly present):
1) Acetyl-CoA + Oxaloacetate <=> Citrate. Citrate + CoA <=> Acetyl-CoA + H2O + Oxaloacetate (R00351, EC 2.3.3.5). Catalysed by 2-methylcitrate synthase: NTE_02917.
2) Citrate <=> cis-Aconitate. Citrate <=> cis-Aconitate + H2O (R01325, EC 4.2.1.3). Catalysed by aconitate hydratase A / 2-methylisocitrate dehydratase: NTE_01231.
3) cis-Aconitate <=> Isocitrate. Isocitrate <=> cis-Aconitate + H2O (R01900, EC 4.2.1.3). Catalysed by aconitate hydratase A / 2-methylisocitrate dehydratase: NTE_01231.
4) Isocitrate => Glyoxylate. Reaction R00479. No gene is listed for this step.
5) Acetyl-CoA + Glyoxylate => (S)-Malate. Reaction R00472 or R00473 then R10612. No gene is listed for this step.
6) (S)-Malate <=> Oxaloacetate. (S)-Malate + NAD+ <=> Oxaloacetate + NADH + H+ (R00342, EC 1.1.1.37). Catalysed by malate dehydrogenase: NTE_02800.

Propanoyl-CoA metabolism, propanoyl-CoA => succinyl-CoA (module M00741, partly present):
1) Propanoyl-CoA => (S)-Methylmalonyl-CoA. Reaction R01859. No gene is listed for this step.
2) (S)-Methylmalonyl-CoA => (R)-Methylmalonyl-CoA. (R)-Methylmalonyl-CoA <=> (S)-Methylmalonyl-CoA (R02765, EC 5.1.99.1). Catalysed by methylmalonyl-CoA/ethylmalonyl-CoA epimerase: NTE_01107.
3) (R)-Methylmalonyl-CoA <=> Succinyl-CoA (R00833, EC 5.4.99.2). Catalysed by methylmalonyl-CoA mutase, N-terminal domain: NTE_01108; methylmalonyl-CoA mutase, C-terminal domain: NTE_01111.

Further reactions:
* Acetyl-CoA => Acetoacetyl-CoA. 2 Acetyl-CoA <=> CoA + Acetoacetyl-CoA (R00238, EC 2.3.1.9). Catalysed by acetyl-CoA C-acetyltransferase: NTE_00104, NTE_01815.
* (2S)-Ethylmalonyl-CoA <=> (2R)-Ethylmalonyl-CoA (R09979, EC 5.1.99.1). Catalysed by methylmalonyl-CoA/ethylmalonyl-CoA epimerase: NTE_01107.
* 2-Phosphoglycolate => Glycolate. 2-Phosphoglycolate + H2O <=> Glycolate + Orthophosphate (R01334, EC 3.1.3.18). Catalysed by phosphoglycolate phosphatase: NTE_03017.
* Glycine => L-Serine. 5,10-Methylenetetrahydrofolate + Glycine + H2O <=> Tetrahydrofolate + L-Serine (R00945, EC 2.1.2.1). Catalysed by glycine hydroxymethyltransferase: NTE_03553.
* Hydroxypyruvate => D-Glycerate. D-Glycerate + NAD+ <=> Hydroxypyruvate + NADH + H+ (R01388, EC 1.1.1.26). Catalysed by glyoxylate reductase: NTE_02310.
* Oxalate => Formate. Oxalate <=> Formate + CO2 (R00522, EC 4.1.1.2). Catalysed by oxalate decarboxylase: NTE_01157.
* Formate <=> CO2. Formate + NAD+ <=> H+ + CO2 + NADH (R00519, EC 1.17.1.9). Catalysed by formate dehydrogenase: NTE_02199, NTE_02200.
* Glycolate <=> Glyoxylate. Glycolate + NAD+ <=> Glyoxylate + NADH + H+ (R00717, EC 1.1.1.26). Catalysed by glyoxylate reductase: NTE_02310.
* L-Glutamate => L-Glutamine. ATP + L-Glutamate + Ammonia <=> ADP + Orthophosphate + L-Glutamine (R00253, EC 6.3.1.2). Catalysed by glutamine synthetase: NTE_02629, NTE_00424.
* D-Glycerate => 2-Phospho-D-glycerate. D-Glycerate + ATP <=> 2-Phospho-D-glycerate + ADP (R08572, EC 2.7.1.165). Catalysed by glycerate 2-kinase: NTE_01981.
* Acetate => Acetyl-CoA. ATP + Acetate + CoA <=> AMP + Diphosphate + Acetyl-CoA (R00235, EC 6.2.1.1). Catalysed by acetyl-CoA synthetase: NTE_02371, NTE_00444.
* N-Formylderivatives => Formate. 10-Formyltetrahydrofolate + H2O <=> Formate + Tetrahydrofolate (R00944, EC 3.5.1.10). Catalysed by formyltetrahydrofolate deformylase: NTE_02159.
